Biotin biosynthesis in Phoenix dactylifera

Class: Cofactor biosynthesis. Proteins placed by automatic annotation (unreviewed entries).

Other members. Genes: LOC103717547 (A0A8B7MW12)
